Fatty acid activation in Nitrospira defluvii
Subsystem of EMBL GEMs Nitrospira defluvii, a genome-scale metabolic model of Nitrospira defluvii. It holds 5 reactions and 3 genes.
The model file names no subsystems; reactions are grouped by the subsystem or pathway that their identifiers have in BiGG, VMH, KEGG or MetaCyc, so a group may be only a fragment of its pathway.

reaction | equation | compartment | EC | gene rule | PMID
Fatty acid  CoA ligase  hexadecanoate | ATP + CoA + Hexadecanoate (n-C16:0) -> AMP + Palmitoyl-CoA (n-C16:0CoA) + Diphosphate | cytosol | 6.2.1.3 | WP_013248691.1 or WP_013249622.1 or WP_049787343.1 | -
Fatty acid  CoA ligase  hexadecenoate | ATP + CoA + Hexadecenoate (n-C16:1) -> AMP + Hexadecenoyl-CoA (n-C16:1CoA) + Diphosphate | cytosol | - | WP_013248691.1 or WP_013249622.1 or WP_049787343.1 | -
Fatty acid  CoA ligase  octadecanoate | ATP + CoA + Octadecanoate (n-C18:0) -> AMP + Diphosphate + Stearoyl-CoA (n-C18:0CoA) | cytosol | 6.2.1.3 | WP_013248691.1 | -
Fatty acid  CoA ligase  octadecenoate | ATP + CoA + Octadecenoate (n-C18:1) -> AMP + Octadecenoyl-CoA (n-C18:1CoA) + Diphosphate | cytosol | - | WP_013248691.1 or WP_013249622.1 or WP_049787343.1 | -
Fatty-acid--CoA ligase (octanoate) | ATP + CoA + Octanoate (n-C8:0) -> AMP + Octanoyl-CoA (n-C8:0CoA) + Diphosphate | cytosol | 6.2.1.3 | WP_013248691.1 | -

Genes: WP_013248691.1, WP_013249622.1, WP_049787343.1